Sulfur metabolism - Celerinatantimonas diazotrophica
KEGG pathway cdiz00920
Organism: Celerinatantimonas diazotrophica (Prokaryotes > Bacteria > other Gammaproteobacteria > Celerinatantimonas)
Derived from the reference map by orthology, which does not show that the pathway is active here.
Class: Metabolism > Energy metabolism

[Assimilatory sulfate reduction, sulfate => H2S (module M00176, complete in this genome)]
(1) Sulfate <=> Adenylyl sulfate. ATP + Sulfate <=> Diphosphate + Adenylyl sulfate (R00529, EC 2.7.7.4). Catalysed by sulfate adenylyltransferase subunit 1: cysN (CEDIAZO_01337); sulfate adenylyltransferase subunit 2: cysD (CEDIAZO_01336).
(2) Adenylyl sulfate => 3'-Phosphoadenylyl sulfate. ATP + Adenylyl sulfate <=> ADP + 3'-Phosphoadenylyl sulfate (R00509, EC 2.7.1.25). Catalysed by adenylylsulfate kinase: cysC (CEDIAZO_01339).
(3) 3'-Phosphoadenylyl sulfate => Sulfite. Thioredoxin + 3'-Phosphoadenylyl sulfate <=> Thioredoxin disulfide + Sulfite + Adenosine 3',5'-bisphosphate (R02021, EC 1.8.4.8). Catalysed by phosphoadenosine phosphosulfate reductase: cysH (CEDIAZO_00779).
(4) Sulfite <=> Hydrogen sulfide. Hydrogen sulfide + 3 NADP+ + 3 H2O <=> Sulfite + 3 NADPH + 3 H+ (R00858, EC 1.8.1.2). Catalysed by sulfite reductase (NADPH) flavoprotein alpha-component: cysJ (CEDIAZO_00777); sulfite reductase (NADPH) hemoprotein beta-component: cysI (CEDIAZO_00778); anaerobic sulfite reductase subunit C: asrC (CEDIAZO_00829); anaerobic sulfite reductase subunit A: asrA (CEDIAZO_00827); anaerobic sulfite reductase subunit B: asrB (CEDIAZO_00828).

[Further reactions]
  3'-Phosphoadenylyl sulfate => Adenylyl sulfate. 3'-Phosphoadenylyl sulfate + H2O <=> Adenylyl sulfate + Orthophosphate (R00508, EC 3.1.3.7). Catalysed by 3'(2'), 5'-bisphosphate nucleotidase: cysQ_3 (CEDIAZO_03572).
  Sulfite <=> Hydrogen sulfide. Sulfite + 3 NADH + 3 H+ <=> Hydrogen sulfide + 3 NAD+ + 3 H2O (R10146). Catalysed by anaerobic sulfite reductase subunit C: asrC; anaerobic sulfite reductase subunit A: asrA; anaerobic sulfite reductase subunit B: asrB.

[Modules complete in this genome]
  Cysteine biosynthesis, serine => cysteine (M00021)
  Assimilatory sulfate reduction, sulfate => H2S (M00176)
